Organism: Streptomyces broussonetiae. Proteins placed by automatic annotation (unreviewed entries).

Sub-pathway: CO(2) and NH(3) from urea (urease route)
Step 1 of 1: urease (EC 3.5.1.5). Genes: ureC (GQF42_08590, A0A6I6MSJ6), ureB (GQF42_08595, A0A6I6MW65), ureA (GQF42_30355, A0A6I6N1J9), ureA (GQF42_08600, A0A6I6N3C0), ureC (GQF42_30360, A0A6I6N8P1)
  urea + 2 H2O + H(+) = hydrogencarbonate + 2 NH4(+) [RHEA:20557]

Pathway: urea degradation (nitrogen metabolism) in Streptomyces broussonetiae.
